5-methoxycarbonylmethyl-2-thiouridine-tRNA biosynthesis in Neolecta irregularis DAH-3

Class: tRNA modification. Proteins placed by automatic annotation (unreviewed entries).

Member: tRNA carboxymethyluridine synthase (EC 2.3.1.311). Genes: NEOLI_000625 (A0A1U7LU16)
  uridine(34) in tRNA + acetyl-CoA + S-adenosyl-L-methionine + H2O = 5-(carboxymethyl)uridine(34) in tRNA + 5'-deoxyadenosine + L-methionine + CoA + 2 H(+) [RHEA:61020]
Other members. Genes: NEOLI_001069 (A0A1U7LGA2), NEOLI_003007 (A0A1U7LHY2), URM1 (NEOLI_003011, A0A1U7LHY4), NEOLI_003009 (A0A1U7LI12), NEOLI_000214 (A0A1U7LJU8), NCS6 (NEOLI_001353, A0A1U7LV33), NCS2 (NEOLI_003960, A0A1U7LVK5)
